Organism: Crocodylus porosus. Proteins placed by automatic annotation (unreviewed entries).

Member: N-acetylglucosaminylphosphatidylinositol deacetylase (EC 3.5.1.89). Genes: PIGL (A0A7M4F421)
  a 6-(N-acetyl-alpha-D-glucosaminyl)-1-(1,2-diacyl-sn-glycero-3-phospho)-1D-myo-inositol + H2O = a 6-(alpha-D-glucosaminyl)-1-(1,2-diacyl-sn-glycero-3-phospho)-1D-myo-inositol + acetate [RHEA:11660]
Other members. Genes: PIGV (A0A7M4E650), PIGC (A0A7M4E882), PIGX (A0A7M4EQZ5), PIGU (A0A7M4F295), PIGM (A0A7M4F7H7), PIGS (A0A7M4FC10), PIGO (A0A7M4FDE9), PIGP (A0A7M4FE03), PIGN (A0A7M4FEU9), PIGK (A0A7M4FJV8), PIGH (A0A7M4FK13), PIGW (A0A7M4FXG4), PIGG (A0A7M4G065), PIGF (A0A7M4G127)

Pathway: glycosylphosphatidylinositol-anchor biosynthesis (glycolipid biosynthesis) in Crocodylus porosus.
